Threonine and Lysine Metabolism in Mycobacterium intermedium DSM 44049
Subsystem of EMBL GEMs Mycobacterium intermedium DSM 44049, a genome-scale metabolic model of Mycobacterium intermedium DSM 44049. It holds 13 reactions and 16 genes.
The model file names no subsystems; reactions are grouped by the subsystem or pathway that their identifiers have in BiGG, VMH, KEGG or MetaCyc, so a group may be only a fragment of its pathway.

1. Aspartate kinase, EC 2.7.2.4
   L-Aspartate + ATP ⇌ 4-Phospho-L-aspartate + ADP  (cytosol)
   Genes: WP_069418041.1

2. Aspartate-semialdehyde dehydrogenase, EC 1.2.1.11
   L-Aspartate 4-semialdehyde + Nicotinamide adenine dinucleotide phosphate + Phosphate ⇌ 4-Phospho-L-aspartate + H+ + Nicotinamide adenine dinucleotide phosphate - reduced  (cytosol)
   Genes: WP_069417951.1

3. Homoserine dehydrogenase (NADPH), EC 1.1.1.3
   L-Homoserine + Nicotinamide adenine dinucleotide phosphate ⇌ L-Aspartate 4-semialdehyde + H+ + Nicotinamide adenine dinucleotide phosphate - reduced  (cytosol)
   Genes: WP_069418810.1

4. Dihydrodipicolinate synthase
   L-Aspartate 4-semialdehyde + Pyruvate → 2,3-Dihydrodipicolinate + H+ + 2 H2O  (cytosol)
   Genes: WP_069418579.1 or WP_069420348.1

5. Dihydrodipicolinate reductase (NADPH), EC 1.3.1.26
   2,3-Dihydrodipicolinate + H+ + Nicotinamide adenine dinucleotide phosphate - reduced → Nicotinamide adenine dinucleotide phosphate + 2,3,4,5-Tetrahydrodipicolinate  (cytosol)
   Genes: WP_069417927.1 or WP_069420369.1

6. Tetrahydrodipicolinate succinylase, EC 2.3.1.117
   H2O + Succinyl-CoA + 2,3,4,5-Tetrahydrodipicolinate → Coenzyme A + N-Succinyl-2-L-amino-6-oxoheptanedioate  (cytosol)
   Genes: WP_069421845.1

7. Succinyldiaminopimelate transaminase, EC 2.6.1.17
   2-Oxoglutarate + N-Succinyl-LL-2,6-diaminoheptanedioate ⇌ L-Glutamate + N-Succinyl-2-L-amino-6-oxoheptanedioate  (cytosol)
   Genes: WP_069419815.1 or WP_069421342.1

8. Homoserine kinase, EC 2.7.1.39
   ATP + L-Homoserine → ADP + H+ + O-Phospho-L-homoserine  (cytosol)
   Genes: WP_069418860.1

9. Threonine synthase, EC 4.2.3.1
   H2O + O-Phospho-L-homoserine → Phosphate + L-Threonine  (cytosol)
   Genes: WP_069418809.1

10. Succinyl-diaminopimelate desuccinylase, EC 3.5.1.18
   H2O + N-Succinyl-LL-2,6-diaminoheptanedioate → LL-2,6-Diaminoheptanedioate + Succinate  (cytosol)
   Genes: WP_069421844.1

11. Diaminopimelate epimerase, EC 5.1.1.7
   LL-2,6-Diaminoheptanedioate ⇌ Meso-2,6-Diaminoheptanedioate  (cytosol)
   Genes: WP_069421083.1

12. Diaminopimelate decarboxylase, EC 4.1.1.20
   Meso-2,6-Diaminoheptanedioate + H+ → CO2 + L-Lysine  (cytosol)
   Genes: WP_069418811.1

13. Lysine decarboxylase, EC 4.1.1.18
   H+ + L-Lysine → 1,5-Diaminopentane + CO2  (cytosol)
   Genes: WP_069422242.1

Genes: WP_069417951.1, WP_069418041.1, WP_069418811.1, WP_069421083.1, WP_069417927.1, WP_069420369.1, WP_069418579.1, WP_069420348.1, WP_069418810.1, WP_069418860.1, WP_069422242.1, WP_069421844.1, WP_069419815.1, WP_069421342.1, WP_069421845.1, WP_069418809.1